MapMan bin: Phytohormone action > salicylic acid
Species: Gossypium hirsutum
Database: MapMan bin assignment (PLAZA 5.0)
Identifier: 11.8
Parent bin: Phytohormone action
Child terms with annotated genes: Phytohormone action > salicylic acid > biosynthesis (4); Phytohormone action > salicylic acid > perception and signal transduction (7); Phytohormone action > salicylic acid > conjugation and degradation (8); Phytohormone action > salicylic acid > transport (6)

Phytohormone action > salicylic acid > biosynthesis (4):
Gohir.A12G175340, Gohir.D12G178408, Gohir.A04G049100, Gohir.D05G331200

Phytohormone action > salicylic acid > perception and signal transduction (7):
Gohir.A08G245500, Gohir.A09G076800, Gohir.A10G045900, Gohir.D08G266500, Gohir.D09G007500, Gohir.D09G076700, Gohir.D10G047100

Phytohormone action > salicylic acid > conjugation and degradation (8):
- Gohir.A02G007100
- Gohir.A08G108900
- Gohir.A11G101700
- Gohir.D02G006700
- Gohir.D02G006800
- Gohir.D02G006900
- Gohir.D08G121700
- Gohir.D11G106200

Phytohormone action > salicylic acid > transport (6):
Gohir.A03G198200, Gohir.D02G219600, Gohir.D02G219500, Gohir.A03G198300, Gohir.D02G219400, Gohir.A03G198100
